Organism: Roseivivax marinus. Proteins placed by automatic annotation (unreviewed entries).

Sub-pathway: FAD from FMN
Step 1 of 1: FAD synthase (EC 2.7.7.2); riboflavin kinase (EC 2.7.1.26). Genes: ATO8_17850 (W4HGS5)
  FMN + ATP + H(+) = FAD + diphosphate [RHEA:17237]
  riboflavin + ATP = FMN + ADP + H(+) [RHEA:14357]

Pathway: FAD biosynthesis (cofactor biosynthesis) in Roseivivax marinus.
